A0A3L6DVE2
Organism: Zea mays

Ligands in cell-cell communication lists:
1. A0A1D6M7B9: listed by PlantPhoneDB; from orthologs
2. A0A3L6EQU6: listed by PlantPhoneDB; from orthologs
3. B6TDV9: listed by PlantPhoneDB; from orthologs
4. LOC100501670: listed by PlantPhoneDB; from orthologs